tRNA modification in Kytococcus sedentarius DSM 20547

Genome GCF_000023925.1 (Actinomycetota); 22 of 67 orthologous groups present.

- DusA, tRNA-dihydrouridine synthase (COG0042; EC 1.3.1.91): KSED_RS05800 (WP_015779171.1, 419 aa)
- MiaA, tRNA A37 N6-isopentenylltransferase MiaA (COG0324; EC 2.5.1.75): KSED_RS08590 (WP_015779708.1, 322 aa)
- MiaB, tRNA A37 methylthiotransferase MiaB (COG0621; EC 2.8.4.3): KSED_RS08645 (WP_015779718.1, 510 aa), KSED_RS08820 (WP_015779744.1, 526 aa)
- TsaB, tRNA A37 threonylcarbamoyladenosine modification protein TsaB (COG1214): KSED_RS03615 (WP_012802219.1, 225 aa)
- TsaC, tRNA A37 threonylcarbamoyladenosine synthetase subunit TsaC/SUA5/YrdC (COG0009; EC 2.7.7.87): KSED_RS14635 (WP_015779775.1, 440 aa)
- TsaD, tRNA A37 threonylcarbamoyltransferase TsaD (COG0533; EC 2.3.1.234): KSED_RS03625 (WP_012802221.1, 350 aa)
- TsaE, tRNA A37 threonylcarbamoyladenosine biosynthesis protein TsaE (COG0802): KSED_RS03610 (WP_012802218.1, 170 aa)
- TrmB, tRNA G46 N7-methylase TrmB (COG0220; EC 2.1.1.33): KSED_RS05680 (WP_015779147.1, 301 aa)
- MnmA, tRNA U34 2-thiouridine synthase MnmA/TrmU, contains the PP-loop ATPase domain (COG0482; EC 2.8.1.13): KSED_RS04765 (WP_041291264.1, 402 aa)
- PcnB, tRNA nucleotidyltransferase/poly(A) polymerase (COG0617; EC 2.7.7.72): KSED_RS13135 (WP_015780560.1, 484 aa)
- Gcd14, tRNA A58 N-methylase Trm61 (COG2519; EC 2.1.1.220): KSED_RS06815 (WP_015779367.1, 363 aa)
- SpoU, tRNA G18 (ribose-2'-O)-methylase SpoU (COG0566; EC 2.1.1.34): KSED_RS00825 (WP_012801678.1, 271 aa), KSED_RS01820 (WP_012801871.1, 323 aa), KSED_RS02715 (WP_041291141.1, 211 aa), KSED_RS05985 (WP_049758367.1, 269 aa), KSED_RS06630 (WP_015779332.1, 269 aa)
- TadA, tRNA(Arg) A34 adenosine deaminase TadA (COG0590; EC 3.5.4.33): KSED_RS00460 (WP_012801606.1, 175 aa), KSED_RS12710 (WP_015780479.1, 159 aa)
- RluF, tRNA(Tyr)-35 pseudouridylate synthase RluF (COG1187): KSED_RS07415 (WP_015779484.1, 284 aa)
- TilS, tRNA(Ile)-lysidine synthase TilS/MesJ or tRNA-C32 2-thiocytidine synthase TtcA (COG0037; EC 6.3.4.19;EC 2.8.1.-): KSED_RS12130 (WP_041291692.1, 354 aa)
- Trm4, tRNA-C34 or C48 C5-methylase Trm4/Trm9 (COG0144; EC:2.1.1.229;EC 2.1.1.-): KSED_RS06235 (WP_015779255.1, 502 aa)
- TrmA, tRNA/tmRNA/rRNA uracil-C5-methylase, TrmA/RlmC/RlmD family (COG2265; EC 2.1.1.35;EC 2.1.1.189;EC 2.1.1.190): KSED_RS07210 (WP_015779445.1, 413 aa), KSED_RS07705 (WP_041290900.1, 421 aa)
- CmoM, tRNA-U34 5-carboxymethoxyuridine methylase CmoM (COG2227; EC:2.1.1.-): KSED_RS06995 (WP_015779403.1, 203 aa), KSED_RS11305 (WP_015780217.1, 223 aa), KSED_RS15425 (WP_015780212.1, 410 aa)
- TapT, tRNA-U47 aminocarboxypropyltransferase TapT (COG1187; EC:2.5.1.25): KSED_RS07415 (WP_015779484.1, 284 aa)
- TrmR, tRNA 5-hydroxyU34 O-methylase TrmR/YrrM (COG4122; EC 2.1.1.-): KSED_RS00700 (WP_012801654.1, 223 aa), KSED_RS07015 (WP_041291394.1, 226 aa), KSED_RS09510 (WP_015779881.1, 208 aa)
- TruA, tRNA-U38,U39,U40 pseudouridine synthase TruA (COG0101; EC 5.4.99.12): KSED_RS10065 (WP_041291572.1, 278 aa)
- TruB, tRNA-U55 pseudouridine synthase TruB (COG0130; EC 5.4.99.25): KSED_RS05615 (WP_049758360.1, 355 aa)
Not found in this genome: MiaE (COG4445), TcdA (COG1179), Bud32 (COG3642), Pcc1 (COG2892), Trm11 (COG1041), TrmD (COG0336), MnmC (COG4121), MnmE (COG0486), MnmG (COG0445), QueA (COG0809), QueC (COG0603), QueD (COG0720), QueE (COG0602), QueFC (COG0780), QueG (COG1600), CCA1 (COG1746), Cgi121 (COG1617), Pus10 (COG1258), SEN2 (COG1676), SelU (COG2603), Tan1 (COG1818), Tgt (COG0343), Thg1 (COG4021), TiaS (COG1571), TmcA (COG1444), TmcAL (COG1323), Trl1 (COG5324), Trm5 (COG2520), Trm7 (COG0293), TrmFO (COG1206), TrmJ (COG0565), Dcm (COG0270), CmoB (COG0500), TrmK (COG2384), TrmL (COG0219), TrmN6 (COG4123), TrmO (COG1720), TrmY (COG1901), Trm1 (COG1867), Trm10 (COG2419), Trm14 (COG0116), TruD (COG0585), Tyw1 (COG0731), Tyw3 (COG1590),  (COG2117)
